One subsystem of 699041.3 (emmamglass/ProbioticsAndWomensHealth), a genome-scale metabolic model of Corynebacterium hindlerae: 12 reactions and 17 genes.
The model file names no subsystems; reactions are grouped by the subsystem or pathway that their identifiers have in BiGG, VMH, KEGG or MetaCyc, so a group may be only a fragment of its pathway.
Identifiers like msm:MSMEG_4632 are KEGG genes, often of other species, which seem to stand in for this genome's matching genes.

reaction | equation | compartment | EC | gene rule | PMID
N6-(L-1,3-Dicarboxypropyl)-L-Lysine:Nad+ Oxidoreductase (L-Lysine-Forming) | Saccharopine + H2O + NAD <-> L-Lysine + NADH + 2-Oxoglutarate + H+ | cytosol | 1.5.1.7 | msm:MSMEG_4632 | -
2-Aminoadipic Aminotransferase | L-2-Aminoadipate + 2-Oxoglutarate <-> L-Glutamate + 2-Oxoadipate | cytosol | 2.6.1.39 | svu:B1H20_11465 or scd:Spica_0930 | -
N-Succinyl-L-2,6-Diaminoheptanedioate:2-Oxoglutarate Amino-Transferase | 2-Oxoglutarate + N-Succinyl-L-2,6-diaminopimelate <-> N-Succinyl-L-2-amino-6-oxopimelate + L-Glutamate | cytosol | 2.6.1.17 | cei:CEPID_05840 or cei:CEPID_05805 or crd:CRES_0728 | -
Succinyl-Coa:2,3,4,5-Tetrahydropyridine-2,6-Dicarboxylate N-Succinyltransferase | H2O + Succinyl-CoA + tetrahydrodipicolinate <-> N-Succinyl-L-2-amino-6-oxopimelate + CoA | cytosol | 2.3.1.117 | cei:CEPID_04735 | -
(S)-2,3,4,5-tetrahydropyridine-2,6-dicarboxylate:NAD(P)+ oxidoreductase | tetrahydrodipicolinate + NAD <-> Dihydrodipicolinate + NADH + H+ | cytosol | 1.3.1.26 | cuc:CULC809_01363 | -
(S)-2,3,4,5-tetrahydropyridine-2,6-dicarboxylate:NAD(P)+ oxidoreductase | NADP + tetrahydrodipicolinate <-> NADPH + H+ + Dihydrodipicolinate | cytosol | 1.3.1.26 | cuc:CULC809_01363 | -
N-Succinyl-LL-2,6-diaminoheptanedioate amidohydrolase | N-Succinyl-L-2,6-diaminopimelate + H2O <-> LL-2,6-Diaminopimelate + Succinate | cytosol | 3.5.1.18 | spoa:EQM13_01915 or sgg:SGGBAA2069_c18030 | -
LL-2,6-Diaminoheptanedioate 2-epimerase | LL-2,6-Diaminopimelate <-> meso-2,6-Diaminopimelate | cytosol | 5.1.1.7 | - | -
meso-2,6-diaminoheptanedioate:NADP+ oxidoreductase (deaminating) | meso-2,6-Diaminopimelate + H2O + NADP <-> L-2-Amino-6-oxopimelate + NADPH + NH3 + H+ | cytosol | 1.4.1.16 | cei:CEPID_10565 | -
DAP-decarboxylase | H+ + meso-2,6-Diaminopimelate -> CO2 + L-Lysine | cytosol | 4.1.1.20 | cei:CEPID_00040 or cgj:AR0_06400 | -
Udp-N-Acetylmuramoyl-L-Alanyl-D-Glutamate:(L)-Meso-2,6-Diaminoheptanedioate Gamma-Ligase (Adp-Forming) | ATP + meso-2,6-Diaminopimelate + UDP-N-acetylmuramoyl-L-alanyl-D-glutamate -> UDP-N-acetylmuramoyl-L-alanyl-D-gamma-glutamyl-meso-2-6-diaminopimelate + ADP + Phosphate + H+ | cytosol | 6.3.2.13 | cei:CEPID_08380 | -
UDP-N-acetylmuramoyl-L-alanyl-D-glutamyl-meso-2,6-diaminopimeloyl-D-alanyl-D-alanine synthetase | UDP-N-acetylmuramoyl-L-alanyl-D-gamma-glutamyl-meso-2-6-diaminopimelate + ATP + Ala-Ala <-> UDP-N-acetylmuramoyl-L-alanyl-D-glutamyl-6-carboxy-L-lysyl-D-alanyl- D-alanine + ADP + Phosphate + H+ | cytosol | 6.3.2.10, 6.3.2.15 | net:Neut_0908 or hmo:HM1_1592 or cei:CEPID_08375 | -

Subsystem: Lysine biosynthesis